Adenosylcobalamin biosynthesis in Flavobacterium laiguense

Class: Cofactor biosynthesis. Proteins placed by automatic annotation (unreviewed entries).

Sub-pathway: adenosylcobalamin from cob(II)yrinate a,c-diamide
Step 2 of 7: corrinoid adenosyltransferase (EC 2.5.1.17). Genes: DB891_02840 (A0A2U1JZY4)
  2 cob(II)alamin + reduced [electron-transfer flavoprotein] + 2 ATP = 2 adenosylcob(III)alamin + 2 triphosphate + oxidized [electron-transfer flavoprotein] + 3 H(+) [RHEA:28671]
  2 cob(II)yrinate a,c diamide + reduced [electron-transfer flavoprotein] + 2 ATP = 2 adenosylcob(III)yrinate a,c-diamide + 2 triphosphate + oxidized [electron-transfer flavoprotein] + 3 H(+) [RHEA:11528]
Step 5 of 7: adenosylcobinamide-phosphate guanylyltransferase (EC 2.7.7.62); adenosylcobinamide kinase (EC 2.7.1.156). Genes: DB891_07675 (A0A2U1JWQ1)
  adenosylcob(III)inamide phosphate + GTP + H(+) = adenosylcob(III)inamide-GDP + diphosphate [RHEA:22712]
  adenosylcob(III)inamide + GTP = adenosylcob(III)inamide phosphate + GDP + H(+) [RHEA:15765]
  adenosylcob(III)inamide + ATP = adenosylcob(III)inamide phosphate + ADP + H(+) [RHEA:15769]
Step 7 of 7: adenosylcobinamide-GDP ribazoletransferase (EC 2.7.8.26). Genes: cobS (DB891_07660, A0A2U1JX66)
  alpha-ribazole + adenosylcob(III)inamide-GDP = adenosylcob(III)alamin + GMP + H(+) [RHEA:16049]
  alpha-ribazole 5'-phosphate + adenosylcob(III)inamide-GDP = adenosylcob(III)alamin 5'-phosphate + GMP + H(+) [RHEA:23560]
